S-adenosylmethioninamine biosynthesis in Candidatus Thermokryptus mobilis

Class: Amine and polyamine biosynthesis. Proteins placed by automatic annotation (unreviewed entries).

Sub-pathway: S-adenosylmethioninamine from S-adenosyl-L-methionine
Step 1 of 1: adenosylmethionine decarboxylase (EC 4.1.1.50). Genes: speH (JGI1_00177, A0A0S4MRI3)
  S-adenosyl-L-methionine + H(+) = S-adenosyl 3-(methylsulfanyl)propylamine + CO2 [RHEA:15981]
